# One carbon pool by folate - Photobacterium ganghwense
KEGG pathway pgh00670
Organism: Photobacterium ganghwense (Prokaryotes > Bacteria > other Gammaproteobacteria > Photobacterium)
The steps and any description are KEGG's general ones. This genome's genes are matched to them by orthology.
Only part of this genome's gene assignments is listed here.
Class: Metabolism > Metabolism of cofactors and vitamins

## C1-unit interconversion, prokaryotes (module M00140, complete in this genome)
Step 1: Tetrahydrofolate <=> 5,10-Methylenetetrahydrofolate. 5,10-Methylenetetrahydrofolate + Glycine + H2O <=> Tetrahydrofolate + L-Serine (R00945, EC 2.1.2.1). Catalysed by glycine hydroxymethyltransferase: FH974_12205, FH974_18955.
Step 2: 5,10-Methylenetetrahydrofolate <=> 5,10-Methenyltetrahydrofolate. 5,10-Methylenetetrahydrofolate + NADP+ <=> 5,10-Methenyltetrahydrofolate + NADPH (R01220, EC 1.5.1.5). Catalysed by methylenetetrahydrofolate dehydrogenase (NADP+) / methenyltetrahydrofolate cyclohydrolase: folD (FH974_11165).
Step 3: 5,10-Methenyltetrahydrofolate <=> 10-Formyltetrahydrofolate. 5,10-Methenyltetrahydrofolate + H2O <=> 10-Formyltetrahydrofolate + H+ (R01655, EC 3.5.4.9). Catalysed by methylenetetrahydrofolate dehydrogenase (NADP+) / methenyltetrahydrofolate cyclohydrolase: folD.
Step 4: 10-Formyltetrahydrofolate <=> Tetrahydrofolate. Tetrahydrofolate + Formate + ATP <=> ADP + Orthophosphate + 10-Formyltetrahydrofolate (R00943, EC 6.3.4.3). Catalysed by formate--tetrahydrofolate ligase: FH974_04005.

## Methionine degradation (module M00035, partly present)
Step 1: L-Methionine => S-Adenosyl-L-methionine. Orthophosphate + Diphosphate + S-Adenosyl-L-methionine <=> ATP + L-Methionine + H2O (R00177, EC 2.5.1.6). Catalysed by S-adenosylmethionine synthetase: metK (FH974_02325).
Step 2: S-Adenosyl-L-methionine => S-Adenosyl-L-homocysteine. S-Adenosyl-L-methionine + DNA cytosine <=> S-Adenosyl-L-homocysteine + 5-Methylcytosine in DNA (R04858, EC 2.1.1.37). Catalysed by DNA (cytosine-5)-methyltransferase 1: dcm (FH974_20645), dcm (FH974_21640), FH974_25900.
Step 3: S-Adenosyl-L-homocysteine => L-Homocysteine. S-Adenosyl-L-homocysteine + H2O <=> Adenosine + L-Homocysteine (R00192, EC 3.13.2.1). Catalysed by adenosylhomocysteinase: FH974_15630.
Step 4: L-Serine + L-Homocysteine => L-Cystathionine. Reaction R01290.

## Further reactions
* L-Cystathionine => L-Cysteine. L-Cystathionine + H2O <=> L-Cysteine + Ammonia + 2-Oxobutanoate (R01001, EC 4.4.1.1). Catalysed by cystathionine gamma-lyase: FH974_17940.
* 5-Methyltetrahydrofolate <=> Tetrahydrofolate. 5-Methyltetrahydrofolate + L-Homocysteine <=> Tetrahydrofolate + L-Methionine (R00946, EC 2.1.1.13). Catalysed by 5-methyltetrahydrofolate--homocysteine methyltransferase: metH (FH974_01455).
* Tetrahydrofolate <=> 5,10-Methylenetetrahydrofolate. [Protein]-S8-aminomethyldihydrolipoyllysine + Tetrahydrofolate <=> Dihydrolipoylprotein + 5,10-Methylenetetrahydrofolate + Ammonia (R04125, EC 2.1.2.10). Catalysed by glycine cleavage system T protein (aminomethyltransferase): gcvT (FH974_18965).
* 5,10-Methylenetetrahydrofolate <=> Dihydrofolate. dUMP + 5,10-Methylenetetrahydrofolate <=> Dihydrofolate + dTMP (R02101, EC 2.1.1.45). Catalysed by thymidylate synthase: FH974_13095.
* Dihydrofolate <=> Tetrahydrofolate. Tetrahydrofolate + NAD+ <=> Dihydrofolate + NADH + H+ (R00936, EC 1.5.1.3). Catalysed by dihydrofolate reductase: folA (FH974_13985), FH974_19615.
* Dihydrofolate <=> Tetrahydrofolate. Tetrahydrofolate + NADP+ <=> Dihydrofolate + NADPH + H+ (R00939, EC 1.5.1.3). Catalysed by dihydrofolate reductase: folA, FH974_19615.
* 5,10-Methylenetetrahydrofolate => 5-Methyltetrahydrofolate. 5-Methyltetrahydrofolate + NAD+ <=> 5,10-Methylenetetrahydrofolate + NADH + H+ (R07168, EC 1.5.1.54). Catalysed by methylenetetrahydrofolate reductase (NADH): metF (FH974_01000).
* 5,10-Methenyltetrahydrofolate => Folinic acid. Folinic acid <=> 5,10-Methenyltetrahydrofolate + H2O (R02300, EC 2.1.2.10). Catalysed by glycine cleavage system T protein (aminomethyltransferase): gcvT.
* Folinic acid => 5,10-Methenyltetrahydrofolate. ATP + Folinic acid + H+ <=> ADP + Orthophosphate + 5,10-Methenyltetrahydrofolate (R02301, EC 6.3.3.2). Catalysed by 5-formyltetrahydrofolate cyclo-ligase: FH974_02385.
* 5,10-Methenyltetrahydrofolate => Tetrahydrofolate. 5'-Phosphoribosylglycinamide + 5,10-Methenyltetrahydrofolate + H2O <=> 5'-Phosphoribosyl-N-formylglycinamide + Tetrahydrofolate (R04326, EC 2.1.2.2). Catalysed by phosphoribosylglycinamide formyltransferase 1: purN (FH974_03400).
* 10-Formyltetrahydrofolate => Tetrahydrofolate. 10-Formyltetrahydrofolate + H2O <=> Formate + Tetrahydrofolate (R00944, EC 3.5.1.10). Catalysed by formyltetrahydrofolate deformylase: purU (FH974_04835).
* 10-Formyltetrahydrofolate <=> Tetrahydrofolate. 10-Formyltetrahydrofolate + 5'-Phosphoribosylglycinamide <=> Tetrahydrofolate + 5'-Phosphoribosyl-N-formylglycinamide (R04325, EC 2.1.2.2). Catalysed by phosphoribosylglycinamide formyltransferase 1: purN.
* 10-Formyltetrahydrofolate <=> Tetrahydrofolate. 10-Formyltetrahydrofolate + 1-(5'-Phosphoribosyl)-5-amino-4-imidazolecarboxamide <=> Tetrahydrofolate + 1-(5'-Phosphoribosyl)-5-formamido-4-imidazolecarboxamide (R04560, EC 2.1.2.3). Catalysed by phosphoribosylaminoimidazolecarboxamide formyltransferase / IMP cyclohydrolase: purH (FH974_14885).
* Folate => Tetrahydrofolate. Tetrahydrofolate + 2 NAD+ <=> Folate + 2 NADH + 2 H+ (R00937, EC 1.5.1.3). Catalysed by dihydrofolate reductase: folA, FH974_19615.
* Folate => Tetrahydrofolate. Tetrahydrofolate + 2 NADP+ <=> Folate + 2 NADPH + 2 H+ (R00940, EC 1.5.1.3). Catalysed by dihydrofolate reductase: folA, FH974_19615.
* Folate <=> Dihydrofolate. Dihydrofolate + NAD+ <=> Folate + NADH + H+ (R02235, EC 1.5.1.3). Catalysed by dihydrofolate reductase: folA, FH974_19615.
* Folate <=> Dihydrofolate. Dihydrofolate + NADP+ <=> Folate + NADPH + H+ (R02236, EC 1.5.1.3). Catalysed by dihydrofolate reductase: folA, FH974_19615.

## Other genes on the map
* gcvP (FH974_18945): aminomethyl-transferring glycine dehydrogenase [K00281; EC 1.4.4.2]
* FH974_01040: dihydrolipoyl dehydrogenase [K00382; EC 1.8.1.4]
* lpdA (FH974_01955): dihydrolipoyl dehydrogenase [K00382; EC 1.8.1.4]
* gcvH (FH974_02415): glycine cleavage system protein GcvH [K02437]
* gcvH (FH974_18950): glycine cleavage system protein GcvH [K02437]

## Modules complete in this genome
* Tetrahydrofolate biosynthesis, GTP => THF (M00126)
* C1-unit interconversion, prokaryotes (M00140)
* Glycine cleavage system (M00621)
